CDP-diacylglycerol biosynthesis in Pseudolactococcus hodotermopsidis

Class: Phospholipid metabolism. Proteins placed by automatic annotation (unreviewed entries).

Sub-pathway: CDP-diacylglycerol from sn-glycerol 3-phosphate
Step 3 of 3: phosphatidate cytidylyltransferase (EC 2.7.7.41). Genes: cdsA (Hs30E_01350, A0A6A0BB42)
  a 1,2-diacyl-sn-glycero-3-phosphate + CTP + H(+) = a CDP-1,2-diacyl-sn-glycerol + diphosphate [RHEA:16229]
